Tricarboxylic acid cycle in Circaetus pectoralis

Class: Carbohydrate metabolism. Proteins placed by automatic annotation (unreviewed entries).

Sub-pathway: isocitrate from oxaloacetate
Step 1 of 2: citrate synthase (unknown stereospecificity) (EC 2.3.3.16); citrate (Si)-synthase (EC 2.3.3.1). Genes: Cs (CIRPEC_R08703, A0A7L4AKP2)
  oxaloacetate + acetyl-CoA + H2O = citrate + CoA + H(+) [RHEA:16845]
Step 2 of 2: aconitate hydratase (EC 4.2.1.3). Genes: Aco2 (CIRPEC_R00804, A0A7L4A9S1)
  citrate = D-threo-isocitrate [RHEA:10336]

Sub-pathway: succinate from succinyl-CoA (ligase route)
Step 1 of 1: succinate--CoA ligase (GDP-forming) (EC 6.2.1.4). Genes: Suclg2 (CIRPEC_R05087, A0A7L3ZPN8)
  GTP + succinate + CoA = succinyl-CoA + GDP + phosphate [RHEA:22120]

Sub-pathway: fumarate from succinate (eukaryal route)
Step 1 of 1: succinate dehydrogenase (EC 1.3.5.1). Genes: Sdhb (CIRPEC_R08819, A0A7L4AI73)
  a quinone + succinate = fumarate + a quinol [RHEA:40523]

Sub-pathway: (S)-malate from fumarate
Step 1 of 1: fumarate hydratase (EC 4.2.1.2). Genes: Fh (CIRPEC_R08378, A0A7L3ZRZ1)
  (S)-malate = fumarate + H2O [RHEA:12460]

Not placed at a step:
Other members. Genes: Sucla2 (CIRPEC_R11188, A0A7L3ZXM8)
